Pathway: Polyketide sugar unit biosynthesis - Clostridium gasigenes
KEGG pathway cgas00523
Organism: Clostridium gasigenes (Prokaryotes > Bacteria > Clostridia > Clostridium)
Projected from a reference pathway through KEGG orthologs, so not all of it need apply to this organism.
Class: Metabolism > Metabolism of terpenoids and polyketides

[dTDP-L-Rha biosynthesis, Glc-1P => dTDP-L-Rha (module M00793, complete in this genome)]
Step 1: D-Glucose 1-phosphate => dTDP-glucose. dTTP + D-Glucose 1-phosphate <=> Diphosphate + dTDP-glucose (R02328, EC 2.7.7.24). Catalysed by glucose-1-phosphate thymidylyltransferase: rfbA (J1C67_09740), rfbA (J1C67_11190).
Step 2: dTDP-glucose => dTDP-4-oxo-6-deoxy-D-glucose. dTDP-glucose <=> dTDP-4-oxo-6-deoxy-D-glucose + H2O (R06513, EC 4.2.1.46). Catalysed by dTDP-glucose 4,6-dehydratase: rfbB (J1C67_09755), rfbB (J1C67_11205).
Step 3: dTDP-4-oxo-6-deoxy-D-glucose <=> dTDP-4-dehydro-beta-L-rhamnose (R06514, EC 5.1.3.13). Catalysed by dTDP-4-dehydrorhamnose 3,5-epimerase: J1C67_07525, rfbC (J1C67_09745), rfbC (J1C67_11195).
Step 4: dTDP-4-dehydro-beta-L-rhamnose => dTDP-L-rhamnose. dTDP-L-rhamnose + NADP+ <=> dTDP-4-dehydro-beta-L-rhamnose + NADPH + H+ (R02777, EC 1.1.1.133). Catalysed by dTDP-4-dehydrorhamnose reductase: rfbD (J1C67_09750), rfbD (J1C67_11200).

[Modules complete in this genome]
* dTDP-L-Rha biosynthesis, Glc-1P => dTDP-L-Rha (M00793)
